Galactose metabolism in Propionispora vibrioides

Class: Carbohydrate metabolism. Proteins placed by automatic annotation (unreviewed entries).

Member: galactokinase (EC 2.7.1.6). Genes: galK (SAMN04490178_11083, A0A1H8V6Y5)
  alpha-D-galactose + ATP = alpha-D-galactose 1-phosphate + ADP + H(+) [RHEA:13553]
Member: UDP-glucose--hexose-1-phosphate uridylyltransferase (EC 2.7.7.12). Genes: galT (SAMN04490178_11085, A0A1H8V5E8)
  alpha-D-galactose 1-phosphate + UDP-alpha-D-glucose = alpha-D-glucose 1-phosphate + UDP-alpha-D-galactose [RHEA:13989]
Member: UDP-glucose 4-epimerase (EC 5.1.3.2). Genes: SAMN04490178_11084 (A0A1H8V5M8)
  UDP-alpha-D-glucose = UDP-alpha-D-galactose [RHEA:22168]
